A KEGG organism pathway
Organism: Rattus norvegicus (rat) (Eukaryotes > Animals > Mammals > Rodents)
Derived from the reference map by orthology, which does not show that the pathway is active here.

[Interactions and regulation (reference wiring, genes placed by orthology)]
* Estradiol-17beta binds Esr1/Esr2.
* Estradiol-17beta activates Gper1.
* Gper1 activates Gnas.
* Gnas activates Src and Adcy1 group (Adcy1, Adcy2, Adcy3, Adcy4, Adcy5, Adcy6, Adcy7, Adcy8, Adcy9).
* Src activates Mmp2/Mmp9.
* Mmp2/Mmp9 activates Hbegf.
* Hbegf activates Hbegf.
* Hbegf activates Egfr.
* Egfr activates Shc1 group (Shc1, Shc2, Shc3, Shc4) and Pik3ca group (Pik3ca, Pik3cd, Pik3cb, Pik3r1, Pik3r2, Pik3r3, 134484121 [PIK3CA_B_D]).
* Shc1 group activates Grb2.
* Grb2 activates Sos1/Sos2.
* Sos1/Sos2 activates Hras group (Hras, Hrasl1, Kras, Nras).
* Hras group activates Raf1.
* Raf1 activates Map2k1/Map2k2.
* Map2k1/Map2k2 activates Mapk1/Mapk3.
* Mapk1/Mapk3 activates Esr1/Esr2 and Creb1 group (Creb1, Atf2, Atf4, Creb3, Creb3l4, Creb3l3, Creb3l1, Creb3l2, Creb5, Atf6b) by phosphorylation.
* Esr1/Esr2 binds Fos/Jun/Sp1.
* Pik3ca group indirectly activates Akt1/Akt2/Akt3.
* Adcy1 group activates 3',5'-Cyclic AMP.
* 3',5'-Cyclic AMP activates Prkaca/Prkacb.
* Prkaca/Prkacb inhibits Raf1.
* The complex of Ncoa1/Ncoa2/Ncoa3 + Esr1/Esr2 induces expression of Bcl2, Ebag9, Krt9 group (Krt9, Krt20, Krt24, Krt23, Krt40, Krt35, Krt36, Krt13, Krt15, Krt14, Krt17, Krt18, Krt25, Krt39, Krt33a, Krt34, Krt16, Krt28, Krt12, Krt19, Krt26, Krt10, Ka11, Krt33b, Krt31, Krt27, Krt32, Krt42, Krt18l1), Ctsd, Tff1, Pgr and Greb1.
* The complex of Ncoa1/Ncoa2/Ncoa3 + Esr1/Esr2 induces expression of Tff1, Pgr, Tgfa and Rara.
* Pomc activates Oprm1.
* Oprm1 activates Gnai3 group (Gnai3, Gnai1, Gnai2, Gnao1).
* Gnai3 group activates Kcnj3 group (Kcnj3, Kcnj6, Kcnj9, Kcnj5).
* 4-Aminobutanoate activates Gabbr1/Gabbr2.
* Gabbr1/Gabbr2 activates Gnai3 group.
* Grm1 activates Gnaq.
* Gnaq activates Plcb1 group (Plcb1, Plcb4, Plcb3, Plcb2).
* Plcb1 group activates Diacylglycerol and D-myo-Inositol 1,4,5-trisphosphate.
* D-myo-Inositol 1,4,5-trisphosphate activates Itpr1/Itpr2/Itpr3.
* Diacylglycerol activates Prkcd.
* Prkcd activates Adcy1 group.
* Prkaca/Prkacb inhibits Kcnj3 group.
* Prkaca/Prkacb activates Creb1 group by phosphorylation.
* Calcium cation activates Calm1 group (Calm1, Calm3, Calml3, Calml5, Calm2, Calml4).
* Calm1 group activates Nos3.
* Nos3 activates Nitric oxide.
* Nitric oxide activates Creb1 group.
* Estradiol-17beta activates Esr1/Esr2.
* Esr1/Esr2 activates Src.
* Src activates Pik3ca group and Hras group.
* Akt1/Akt2/Akt3 activates Nos3.

[Genes]
* Hspa1b (108348108): heat shock 70 kDa protein 1A [K03283]
* Shc3 (114858): SHC-transforming protein 3 [K17448]
* Kcnj9 (116560): G protein-activated inward rectifier potassium channel 3 [K05002]
* Mapk1 (116590): mitogen-activated protein kinase 1 [K04371; EC 2.7.11.24]
* Tff1 (117270): trefoil factor 1 precursor [K22456]
* 134484121: LOW QUALITY PROTEIN: phosphatidylinositol 4,5-bisphosphate 3-kinase catalytic subunit alpha isoform-like [K00922; EC 2.7.1.153]
* Prkcd (170538): protein kinase C delta type [K06068; EC 2.7.11.13]
* Map2k1 (170851): dual specificity mitogen-activated protein kinase kinase 1 [K04368; EC 2.7.12.2]
* Pik3ca (170911): phosphatidylinositol 4,5-bisphosphate 3-kinase catalytic subunit alpha isoform [K00922; EC 2.7.1.153]
* Gper1 (171104): G-protein coupled estrogen receptor 1 [K04246]
* Ctsd (171293): cathepsin D precursor [K01379; EC 3.4.23.5]
* Akt1 (24185): RAC-alpha serine/threonine-protein kinase [K04456; EC 2.7.11.1]
* Bcl2 (24224): apoptosis regulator Bcl-2 [K02161]
* Calm1 (24242): calmodulin-1 [K02183]
* Calm3 (24244): calmodulin-3 [K02183]
* Egfr (24329): epidermal growth factor receptor precursor [K04361; EC 2.7.10.1]
* Grm1 (24414): metabotropic glutamate receptor 1 isoform alpha precursor [K04603]
* Hspa8 (24468): heat shock cognate 71 kDa protein [K03283]
* Hspa1a (24472): heat shock 70 kDa protein 1B [K03283]
* Jun (24516): transcription factor AP-1 [K04448]
* Kras (24525): GTPase KRas [K07827]
* Nos3 (24600): nitric oxide synthase, endothelial [K13242; EC 1.14.13.39]
* Nras (24605): GTPase NRas [K07828]
* Plcb1 (24654): 1-phosphatidylinositol 4,5-bisphosphate phosphodiesterase beta-1 [K05858; EC 3.1.4.11]
* Pomc (24664): pro-opiomelanocortin precursor [K05228]
* Raf1 (24703): RAF proto-oncogene serine/threonine-protein kinase [K04366; EC 2.7.11.1]
* Rara (24705): retinoic acid receptor alpha [K08527]
* Sp1 (24790): transcription factor Sp1 [K04684]
* Tgfa (24827): protransforming growth factor alpha preproprotein [K08774]
* Esr1 (24890): estrogen receptor [K08550]
* Gnas (24896): SCG6 (secretogranin VI) isoform SCG6 precursor [K04632]
* Hspa1l (24963): heat shock 70 kDa protein 1-like [K03283]
* Plcb4 (25031): 1-phosphatidylinositol 4,5-bisphosphate phosphodiesterase beta-4 [K05858; EC 3.1.4.11]
* Esr2 (25149): estrogen receptor beta [K08551]
* Pgr (25154): progesterone receptor [K08556]
* Akt2 (25233): RAC-beta serine/threonine-protein kinase [K04456; EC 2.7.11.1]
* Itpr1 (25262): inositol 1,4,5-trisphosphate receptor type 1 isoform 3 [K04958]
* Adcy6 (25289): adenylate cyclase type 6 isoform 2 [K08046; EC 4.6.1.1]
* Hbegf (25433): proheparin-binding EGF-like growth factor precursor [K08523]
* Pik3r1 (25513): phosphatidylinositol 3-kinase regulatory subunit alpha [K02649]
* Oprm1 (25601): mu-type opioid receptor isoform 1 [K04215]
* Prkaca (25636): cAMP-dependent protein kinase catalytic subunit alpha [K04345; EC 2.7.11.11]
* Gnai3 (25643): guanine nucleotide-binding protein G(i) subunit alpha [K04630]
* Itpr3 (25679): inositol 1,4,5-trisphosphate receptor type 3 [K04960]
* Gnai1 (25686): guanine nucleotide-binding protein G(i) subunit alpha-1 [K04630]
* Kcnj6 (25743): G protein-activated inward rectifier potassium channel 2 isoform 1 [K05000]
* Fkbp4 (260321): peptidyl-prolyl cis-trans isomerase FKBP4 [K09571; EC 5.2.1.8]
* Krt9 (266717): keratin, type I cytoskeletal 9 [K07604]
* Krt20 (286912): keratin, type I cytoskeletal 20 [K07604]
* Krt24 (287675): keratin, type I cytoskeletal 24 [K07604]
* Krt23 (287678): keratin, type I cytoskeletal 23 [K07604]
* Krt40 (287679): keratin, type I cytoskeletal 40 [K07604]
* Krt35 (287697): keratin, type I cuticular Ha5 [K07604]
* Krt36 (287698): keratin, type I cuticular Ha6 [K07604]
* Krt13 (287699): keratin, type I cytoskeletal 13 [K07604]
* Krt15 (287700): keratin, type I cytoskeletal 15 [K07604]
* Krt14 (287701): keratin, type I cytoskeletal 14 [K07604]
* Krt17 (287702): keratin, type I cytoskeletal 17 [K07604]
* Adcy8 (29241): adenylate cyclase type 8 [K08048; EC 4.6.1.1]
* Plcb3 (29322): 1-phosphatidylinositol 4,5-bisphosphate phosphodiesterase beta-3 [K05858; EC 3.1.4.11]
* Prkacb (293508): cAMP-dependent protein kinase catalytic subunit beta [K04345; EC 2.7.11.11]
* Hras (293621): GTPase HRas [K02833]
* Akt3 (29414): RAC-gamma serine/threonine-protein kinase [K04456; EC 2.7.11.1]
* Krt18 (294853): keratin, type I cytoskeletal 18 [K07604]
* Kcnj5 (29713): G protein-activated inward rectifier potassium channel 4 [K04999]
* Pik3r2 (29741): phosphatidylinositol 3-kinase regulatory subunit beta [K02649]
* Creb3 (298400): cyclic AMP-responsive element-binding protein 3 [K09048]
* Hsp90aa1 (299331): heat shock protein HSP 90-alpha [K04079]
* Ebag9 (299864): receptor-binding cancer antigen expressed on SiSo cells [K22455]
* Hsp90ab1 (301252): heat shock protein HSP 90-beta [K04079]
* Adcy9 (302950): adenylate cyclase type 9 [K08049; EC 4.6.1.1]
* Krt25 (303519): keratin, type I cytoskeletal 25 [K07604]
* Krt39 (303523): keratin, type I cytoskeletal 39 [K07604]
* Krt33a (303527): keratin, type I cuticular Ha3-I [K07604]
* Krt34 (303528): keratin, type I cuticular Ha4 [K07604]
* Krt16 (303530): keratin, type I cytoskeletal 16 [K07604]
* Adcy1 (305509): adenylate cyclase type 1 [K08041; EC 4.6.1.1]
* Calml3 (307100): calmodulin-like protein 3 [K02183]
* Creb3l4 (310616): cyclic AMP-responsive element-binding protein 3-like protein 4 [K09048]
* Sos1 (313845): son of sevenless homolog 1 [K03099]
* Ncoa1 (313929): nuclear receptor coactivator 1 [K09101; EC 2.3.1.48]
* Fos (314322): proto-oncogene c-Fos [K04379]
* Shc2 (314612): SHC-transforming protein 2 [K17447]
* Creb3l3 (314638): cyclic AMP-responsive element-binding protein 3-like protein 3 [K09048]
* Krt28 (360623): keratin, type I cytoskeletal 28 isoform 2 [K07604]
* Krt12 (360625): keratin, type I cytoskeletal 12 [K07604]
* Krt19 (360626): keratin, type I cytoskeletal 19 [K07604]
* Fkbp5 (361810): peptidyl-prolyl cis-trans isomerase FKBP5 [K09571; EC 5.2.1.8]
* Creb3l1 (362165): cyclic AMP-responsive element-binding protein 3-like protein 1 [K09048]
* Creb3l2 (362339): cyclic AMP-responsive element-binding protein 3-like protein 2 [K09048]
* Hsp90b1 (362862): endoplasmin precursor [K09487]
* Calml5 (364774): calmodulin-like protein 5 [K02183]
* Pik3cd (366508): phosphatidylinositol 4,5-bisphosphate 3-kinase catalytic subunit delta isoform [K00922; EC 2.7.1.153]
* Hrasl1 (367858): GTPase HRas [K02833]
* Atf6b (406169): cyclic AMP-dependent transcription factor ATF-6 beta [K09049]
* Krt26 (407758): keratin, type I cytoskeletal 26 [K07604]
* Krt10 (450225): keratin, type I cytoskeletal 10 [K07604]
* Ka11 (450226): type I keratin KA11 [K07604]
* Krt33b (450227): keratin, type I cuticular Ha3-II [K07604]
* Krt31 (450228): keratin, type I cuticular Ha1 [K07604]
* Krt27 (450229): keratin, type I cytoskeletal 27 [K07604]
* Krt32 (450230): keratin, type I cuticular Ha2 [K07604]
* Krt42 (450231): keratin, type I cytoskeletal 42 [K07604]
* Creb5 (500131): cyclic AMP-responsive element-binding protein 5 [K09047]
* Greb1 (500633): growth regulating estrogen receptor binding 1 [K27477]
* Kcnj3 (50599): G protein-activated inward rectifier potassium channel 1 [K04997]
* Calm2 (50663): calmodulin-2 [K02183]
* Gnao1 (50664): guanine nucleotide-binding protein G(o) subunit alpha [K04534]
* Mapk3 (50689): mitogen-activated protein kinase 3 [K04371; EC 2.7.11.24]
* Adcy4 (54223): adenylate cyclase type 4 [K08044; EC 4.6.1.1]
* Map2k2 (58960): dual specificity mitogen-activated protein kinase kinase 2 [K04369; EC 2.7.12.2]
* Pik3r3 (60664): phosphatidylinositol 3-kinase regulatory subunit gamma [K02649]
* Adcy3 (64508): adenylate cyclase type 3 [K08043; EC 4.6.1.1]
* Adcy5 (64532): adenylate cyclase type 5 [K08045; EC 4.6.1.1]
* Shc4 (679845): SHC-transforming protein 4 [K17449]
* Haus8l2 (680121): heat shock cognate 71 kDa protein-like [K03283]
* Krt18l1 (683212): keratin, type I cytoskeletal 18-like [K07604]
* Calml4 (691455): calmodulin-like protein 4 [K02183]
* Atf4 (79255): cyclic AMP-dependent transcription factor ATF-4 [K04374]
* Grb2 (81504): growth factor receptor-bound protein 2 [K04364]
* Adcy2 (81636): adenylate cyclase type 2 [K08042; EC 4.6.1.1]
* Creb1 (81646): cyclic AMP-responsive element-binding protein 1 isoform A [K05870]
* Atf2 (81647): cyclic AMP-dependent transcription factor ATF-2 [K04450]
* Gabbr1 (81657): gamma-aminobutyric acid type B receptor subunit 1 precursor [K04615]
* Gnai2 (81664): guanine nucleotide-binding protein G(i) subunit alpha-2 [K04630]
* Gnaq (81666): guanine nucleotide-binding protein G(q) subunit alpha [K04634]
* Itpr2 (81678): inositol 1,4,5-trisphosphate receptor type 2 [K04959]
* Mmp2 (81686): 72 kDa type IV collagenase precursor [K01398; EC 3.4.24.24]
* Mmp9 (81687): matrix metalloproteinase-9 precursor [K01403; EC 3.4.24.35]
* Gabbr2 (83633): gamma-aminobutyric acid type B receptor subunit 2 precursor [K04615]
* Ncoa2 (83724): nuclear receptor coactivator 2 [K11255]
* Src (83805): proto-oncogene tyrosine-protein kinase Src [K05704; EC 2.7.10.2]
* Adcy7 (84420): adenylate cyclase type 7 [K08047; EC 4.6.1.1]
* Ncoa3 (84584): nuclear receptor coactivator 3 [K11256; EC 2.3.1.48]
* Plcb2 (85240): 1-phosphatidylinositol 4,5-bisphosphate phosphodiesterase beta-2 [K05858; EC 3.1.4.11]
* Pik3cb (85243): phosphatidylinositol 4,5-bisphosphate 3-kinase catalytic subunit beta isoform [K00922; EC 2.7.1.153]
* Sos2 (85384): son of sevenless homolog 2 [K03099]
* Shc1 (85385): SHC-transforming protein 1 isoform b [K06279]

[Compounds on the reference map, across all species]
Calcium cation; Diacylglycerol; Potassium cation; 4-Aminobutanoate; Nitric oxide; 3',5'-Cyclic AMP; Estradiol-17beta; D-myo-Inositol 1,4,5-trisphosphate

The pathway described above: Estrogen signaling pathway - Rattus norvegicus (rat)
KEGG pathway rno04915
Class: Organismal Systems > Endocrine system

Estrogens are steroid hormones that regulate a plethora of physiological processes in mammals, including reproduction, cardiovascular protection, bone integrity, cellular homeostasis, and behavior. Estrogen mediates its cellular actions through two signaling pathways classified as "nuclear-initiated steroid signaling" and "membrane-initiated steroid signaling". In the "nuclear" pathway, estrogen binds either ERalpha or ERbeta, which in turn translocates to the nucleus, binds DNA at ERE elements and activates the expression of ERE-dependent genes. In "membrane" pathway, Estrogen can exert its actions through a subpopulation of ER at the plasma membrane (mER) or novel G-protein coupled E2 receptors (GPER). Upon activation of these receptors various signaling pathways (i.e. Ca2+, cAMP, protein kinase cascades) are rapidly activated and ultimately influence downstream transcription factors.

[Related pathways]
* MAPK signaling pathway; Calcium signaling pathway; PI3K-Akt signaling pathway; Vascular smooth muscle contraction; GABAergic synapse; Ovarian steroidogenesis

[References]
* Zhang D and Trudeau VL. Integration of membrane and nuclear estrogen receptor signaling. Comp Biochem Physiol A Mol Integr Physiol 144:306-15 (2006) doi:10.1016/j.cbpa.2006.01.025
* Roepke TA et al. Cross-talk between membrane-initiated and nuclear-initiated oestrogen signalling in the hypothalamus. J Neuroendocrinol 21:263-70 (2009) doi:10.1111/j.1365-2826.2009.01846.x
* McCarthy MM. The two faces of estradiol: effects on the developing brain. Neuroscientist 15:599-610 (2009) doi:10.1177/1073858409340924
* Kelly MJ and Ronnekleiv OK. Membrane-initiated estrogen signaling in hypothalamic neurons. Mol Cell Endocrinol 290:14-23 (2008) doi:10.1016/j.mce.2008.04.014
* Kelly MJ et al. Estrogen signaling in the hypothalamus. Vitam Horm 71:123-45 (2005) doi:10.1016/S0083-6729(05)71005-0
* Raz L et al. Rapid estrogen signaling in the brain. Neurosignals 16:140-53 (2008) doi:10.1159/000111559
* Malyala A et al. Estrogen modulation of hypothalamic neurons: activation of multiple signaling pathways and gene expression changes. Steroids 70:397-406 (2005) doi:10.1016/j.steroids.2005.03.004
* Qiu J et al. Rapid signaling of estrogen in hypothalamic neurons involves a novel G-protein-coupled estrogen receptor that activates protein kinase C. J Neurosci 23:9529-40 (2003) doi:10.1523/JNEUROSCI.23-29-09529.2003
* Kelly MJ et al. Estrogen modulation of G-protein-coupled receptor activation of potassium channels in the central nervous system. Ann N Y Acad Sci 1007:6-16 (2003) doi:10.1196/annals.1286.001
* Meyer MR et al. Non-genomic regulation of vascular cell function and growth by estrogen. Mol Cell Endocrinol 308:9-16 (2009) doi:10.1016/j.mce.2009.03.009
* do Nascimento GR et al. Research into Specific Modulators of Vascular Sex Hormone Receptors in the Management of Postmenopausal Cardiovascular Disease. Curr Hypertens Rev 5:283-306 (2009) doi:10.2174/157340209789587717
* Bjornstrom L and Sjoberg M. Mechanisms of estrogen receptor signaling: convergence of genomic and nongenomic actions on target genes. Mol Endocrinol 19:833-42 (2005) doi:10.1210/me.2004-0486
* Manavathi B and Kumar R. Steering estrogen signals from the plasma membrane to the nucleus: two sides of the coin. J Cell Physiol 207:594-604 (2006) doi:10.1002/jcp.20551
* Prossnitz ER and Barton M. The G-protein-coupled estrogen receptor GPER in health and disease. Nat Rev Endocrinol 7:715-26 (2011) doi:10.1038/nrendo.2011.122
* Meyer MR et al. The G protein-coupled estrogen receptor GPER/GPR30 as a regulator of cardiovascular function. Vascul Pharmacol 55:17-25 (2011) doi:10.1016/j.vph.2011.06.003
* Maggiolini M and Picard D. The unfolding stories of GPR30, a new membrane-bound estrogen receptor. J Endocrinol 204:105-14 (2010) doi:10.1677/JOE-09-0242
* Prossnitz ER and Maggiolini M. Mechanisms of estrogen signaling and gene expression via GPR30. Mol Cell Endocrinol 308:32-8 (2009) doi:10.1016/j.mce.2009.03.026
* Kelly MJ et al. Rapid effects of estrogen on G protein-coupled receptor activation of potassium channels in the central nervous system (CNS). J Steroid Biochem Mol Biol 83:187-93 (2002) doi:10.1016/S0960-0760(02)00249-2
* Paech K et al. Differential ligand activation of estrogen receptors ERalpha and ERbeta at AP1 sites. Science 277:1508-10 (1997) PMID:9278514
* Razandi M et al. Proximal events in signaling by plasma membrane estrogen receptors. J Biol Chem 278:2701-12 (2003) doi:10.1074/jbc.M205692200
* Roepke TA et al. Genes associated with membrane-initiated signaling of estrogen and energy homeostasis. Endocrinology 149:6113-24 (2008) doi:10.1210/en.2008-0769
* Thomas C and Gustafsson JA. The different roles of ER subtypes in cancer biology and therapy. Nat Rev Cancer 11:597-608 (2011) doi:10.1038/nrc3093
